MapMan bin: Lipid metabolism > glycerolipid biosynthesis > phosphatidylglycerol > phosphatidylglycerophosphate synthase (PGPS)
Species: Triticum aestivum
Database: MapMan bin assignment (PLAZA 5.0)
Identifier: 5.2.7.2
Parent bin: Lipid metabolism > glycerolipid biosynthesis > phosphatidylglycerol

Genes assigned to this bin (2):
- LOC123097830 (cardiolipin synthase (CMP-forming), mitochondrial)
- LOC123085521 (cardiolipin synthase (CMP-forming), mitochondrial)
